LPS core biosynthesis in Rickettsia peacockii str. Rustic

Class: Bacterial outer membrane biogenesis. Proteins placed by automatic annotation (unreviewed entries).

Member: lipid IVA 3-deoxy-D-manno-octulosonic acid transferase (EC 2.4.99.12). Genes: RPR_02690 (C4K1A2)
  lipid IVA (E. coli) + CMP-3-deoxy-beta-D-manno-octulosonate = alpha-Kdo-(2->6)-lipid IVA (E. coli) + CMP + H(+) [RHEA:28066]
